Phosphotransferase system (PTS) - Acididesulfobacillus acetoxydans
KEGG pathway aacx02060
Organism: Acididesulfobacillus acetoxydans (Prokaryotes > Bacteria > Clostridia > Acididesulfobacillus)
Genes are placed on KEGG's reference pathway by orthology. The organism may not use every step.
Class: Environmental Information Processing > Membrane transport

The phosphoenolpyruvate (PEP)-dependent phosphotransferase system (PTS) is a major mechanism used by bacteria for uptake of carbohydrates, particularly hexoses, hexitols, and disaccharides, where the source of energy is from PEP. The PTS consists of two general components, enzyme I (EI) and histidine phosphocarrier protein (HPr), and of membrane-bound sugar specific permeases (enzymes II). Each enzyme II (EII) complex consists of one or two hydrophobic integral membrane domains (domains C and D) and two hydrophilic domains (domains A and B). EII complexes may exist as distinct proteins or as a single multidomain protein. The PTS catalyzes the uptake of carbohydrates and their conversion into their respective phosphoesters during transport. There are four successive phosphoryl transfers in the PTS. Initial autophosphorylation of EI, using PEP as a substrate, is followed by transfer of the phosphoryl group from EI to HPr. EIIA catalyzes the self-phosphoryl transfer from HPr after which the phosphoryl group is transferred to histidine or cysteine residues of EIIB. The sugar is transported through the membrane-bound EIIC and is phosphorylated by the appropriate sugar-specific EIIB.

[Interactions and regulation (reference wiring, genes placed by orthology)]
DEACI_1557 [ptsI] group (DEACI_1557 [ptsI], DEACI_3834 [ptsI], DEACI_3844 [ptsI], DEACI_0757 [ptsI]) activates DEACI_1494 [ptsH] group (DEACI_1494 [ptsH], DEACI_1552 [ptsH], DEACI_2910 [ptsH], DEACI_3835 [ptsH], DEACI_3846 [ptsH], DEACI_0756 [ptsH], DEACI_0769 [ptsH]) by phosphorylation.
DEACI_1494 [ptsH] group activates DEACI_2917 [nagE], the complex of DEACI_3849 [celB] + DEACI_3850 [celA] + DEACI_3848 [celC], DEACI_1491 [cmtB] group (DEACI_1491 [cmtB], DEACI_0766 [cmtB], DEACI_1489 [mtlA], DEACI_0764 [mtlA]), the complex of DEACI_1545 [gatB] + DEACI_1546 [gatC] + DEACI_1543 [gatA] and the complex of DEACI_3838 [ulaA] + DEACI_3840 [ulaC] + DEACI_3839 [ulaB] by phosphorylation.
DEACI_2917 [nagE] is linked to N-Acetyl-D-glucosamine 6-phosphate (relation type not given).
The complex of DEACI_1545 [gatB] + DEACI_1546 [gatC] + DEACI_1543 [gatA] is linked to Galactitol 1-phosphate (relation type not given).
DEACI_1491 [cmtB] group is linked to D-Mannitol 1-phosphate (relation type not given).
The complex of DEACI_3838 [ulaA] + DEACI_3840 [ulaC] + DEACI_3839 [ulaB] is linked to L-Ascorbate 6-phosphate (relation type not given).
The complex of DEACI_3849 [celB] + DEACI_3850 [celA] + DEACI_3848 [celC] is linked to N,N'-Diacetylchitobiose 6'-phosphate/6-Phospho-beta-D-glucosyl-(1,4)-D-glucose (relation type not given).
DEACI_1494 [ptsH] group activates DEACI_0753 [fruB] by phosphorylation.
DEACI_1492 [fruK]/DEACI_0762 [fruK]/DEACI_0767 [fruK] is linked to beta-D-Fructose 1,6-bisphosphate (relation type not given).
N-Acetyl-D-glucosamine is linked to DEACI_2917 [nagE] (relation type not given).
Galactitol is linked to the complex of DEACI_1545 [gatB] + DEACI_1546 [gatC] + DEACI_1543 [gatA] (relation type not given).
Mannitol is linked to DEACI_1491 [cmtB] group (relation type not given).
Ascorbate is linked to the complex of DEACI_3838 [ulaA] + DEACI_3840 [ulaC] + DEACI_3839 [ulaB] (relation type not given).
Cellobiose/Chitobiose is linked to the complex of DEACI_3849 [celB] + DEACI_3850 [celA] + DEACI_3848 [celC] (relation type not given).

[Genes]
DEACI_1557: Phosphoenolpyruvate-protein phosphotransferase signature [K08483; EC 2.7.3.9]
DEACI_3834: phosphoenolpyruvate-protein phosphotransferase [K08483; EC 2.7.3.9]
DEACI_3844: phosphoenolpyruvate-protein phosphotransferase [K08483; EC 2.7.3.9]
DEACI_0757: phosphoenolpyruvate-protein phosphotransferase [K08483; EC 2.7.3.9]
DEACI_1494: Phosphotransferase system, HPr histidine phosphorylation site [K02784]
DEACI_1552: Phosphotransferase system, HPr histidine phosphorylation site [K02784]
DEACI_2910: Phosphotransferase system, HPr histidine phosphorylation site [K02784]
DEACI_3835: Phosphotransferase system, HPr histidine phosphorylation site [K02784]
DEACI_3846: Phosphotransferase system, HPr histidine phosphorylation site [K02784]
DEACI_0756: Phosphotransferase system, HPr histidine phosphorylation site [K02784]
DEACI_0769: Phosphotransferase system, HPr histidine phosphorylation site [K02784]
DEACI_2917: protein-Npi-phosphohistidine-sugar phosphotransferase [K02804; EC 2.7.1.193]
DEACI_1491: Phosphoenolpyruvate-dependent sugar phosphotransferase system, EIIA 2 [K02798; EC 2.7.1.197]
DEACI_0766: Phosphoenolpyruvate-dependent sugar phosphotransferase system, EIIA 2 [K02798; EC 2.7.1.197]
DEACI_1489: protein-Npi-phosphohistidine-sugar phosphotransferase [K02800; EC 2.7.1.197]
DEACI_0764: protein-Npi-phosphohistidine-sugar phosphotransferase [K02800; EC 2.7.1.197]
DEACI_3848: PTS system, Lactose/Cellobiose specific IIA subunit [K02759; EC 2.7.1.196, 2.7.1.205]
DEACI_3850: protein-Npi-phosphohistidine-sugar phosphotransferase [K02760; EC 2.7.1.196, 2.7.1.205]
DEACI_3849: protein-Npi-phosphohistidine-sugar phosphotransferase [K02761]
DEACI_1543: Phosphoenolpyruvate-dependent sugar phosphotransferase system, EIIA 2 [K02773; EC 2.7.1.200]
DEACI_1545: protein-Npi-phosphohistidine-sugar phosphotransferase [K02774; EC 2.7.1.200]
DEACI_1546: Phosphotransferase system, EIIC component, type 2 [K02775]
DEACI_3840: Phosphoenolpyruvate-dependent sugar phosphotransferase system, EIIA 2 [K02821; EC 2.7.1.194]
DEACI_3839: protein-Npi-phosphohistidine-sugar phosphotransferase [K02822; EC 2.7.1.194]
DEACI_3838: PTS system sugar-specific permease component [K03475]
DEACI_0753: protein-Npi-phosphohistidine-sugar phosphotransferase [K02768; EC 2.7.1.202]
DEACI_1492: 1-phosphofructokinase [K00882; EC 2.7.1.56]
DEACI_0762: tagatose-6-phosphate kinase/1-phosphofructokinase/sedoheptulokinase [K00882; EC 2.7.1.56]
DEACI_0767: 1-phosphofructokinase [K00882; EC 2.7.1.56]
